One subsystem of 28087.13 (emmamglass/ProbioticsAndWomensHealth), a genome-scale metabolic model of Legionella sainthelensi: 3 reactions and 1 gene.
The model file names no subsystems; reactions are grouped by the subsystem or pathway that their identifiers have in BiGG, VMH, KEGG or MetaCyc, so a group may be only a fragment of its pathway.
The model names genes by KEGG entries, such as lsh:CAB17_16930. These are probably homologs, not this organism's own genes.

1. rxn07689, EC 2.3.1.16
   (+)-7-Isojasmonic acid CoA + Acetyl-CoA <=> 3-Oxo-OPC4-CoA + CoA  (cytosol)
   Genes: lsh:CAB17_16930

2. rxn07681, EC 2.3.1.16
   OPC6-CoA + Acetyl-CoA <=> 3-Oxo-OPC8-CoA + CoA  (cytosol)
   Genes: lsh:CAB17_16930

3. rxn07685, EC 2.3.1.16
   OPC4-CoA + Acetyl-CoA <=> 3-Oxo-OPC6-CoA + CoA  (cytosol)
   Genes: lsh:CAB17_16930

Subsystem: alpha-Linolenic acid metabolism